AA9G00035 targets
Aethionema arabicum, PlantRegMap

Method: promoter motif matches that lie in conserved elements or pass the FunTFBS conservation filter

Targets with a functional binding site (FunTFBS) (32):
AA10G00222, AA10G00439, AA10G00474, AA112G00012, AA13G00072, AA17G00044, AA19G00102, AA208G00008, AA26G00172, AA26G00536, AA26G00783, AA27G00214, AA29G00091, AA2G00075, AA30G00220, AA328G00001, AA32G00344, AA32G01108, AA33G00147, AA39G00204, AA40G00049, AA40G00365, AA40G00569, AA452G00005, AA53G00720,
AA53G00721, AA54G00219, AA57G00127, AA60G00007, AA6G00155, AA87G00239, AA96G00068

Targets with a motif in a conserved element (124):
AA39G00030 AA15G00116 AA123G00032 AA15G00229 AA15G00279 AA15G00226 AA5G00101 AA46G00061 AA32G00030 AA4G00246 AA87G00097 AA38G00008 AA31G00275 AA19G00361 AA53G00457 AA32G01153 AA39G00127 AA19G00214 AA25G00070 AA53G00950 AA15G00227 AA26G00183 AA15G00228 AA45G00005 AA93G00126
AA10G00211 AA31G00452 AA53G00951 AA53G00947 AA4G00209 AA7G00116 AA5G00289 AA26G00387 AA4G00269 AA18G00081 AA166G00006 AA90G00050 AA15G00230 AA7G00132 AA61G00185 AA26G00388 AA87G00166 AA36G00030 AA123G00033 AA150G00002 AA53G00949 AA67G00010 AA44G00534 AA46G00025 AA10G00282
AA57G00327 AA22G00069 AA32G00483 AA32G00281 AA40G00606 AA23G00077 AA19G00411 AA21G00473 AA123G00030 AA57G00328 AA15G00221 AA102G00063 AA172G00004 AA15G00231 AA53G01054 AA19G00336 AA3165G00003 AA61G00249 AA31G00439 AA10G00104 AA8G00296 AA16G00026 AA30G00299 AA14G00102 AA44G00030
AA93G00125 AA123G00035 AA12G00082 AA25G00132 AA29G00154 AA61G00596 AA25G00149 AA343G00007 AA234G00002 AA15G00118 AA55G00037 AA50G00041 AA123G00031 AA87G00293 AA19G00317 AA15G00224 AA19G00448 AA40G00245 AA15G00222 AA102G00023 AA53G00948 AA412G00001 AA20G00021 AA9G00205 AA40G00585
AA53G00946 AA40G00144 AA42G00036 AA65G00291 AA65G00364 AA482G00001 AA15G00220 AA57G00165 AA39G00185 AA15G00223 AA53G01334 AA15G00225 AA139G00006 AA13G00050 AA21G00428 AA40G00118 AA40G00129 AA29G00075 AA31G00802 AA26G00059 AA102G00284 AA26G00465 AA32G00202 AA18G00080
